A KEGG organism pathway
Organism: Caenorhabditis briggsae (nematode) (Eukaryotes > Animals > other Ecdysozoa > Nematodes)
Projected from a reference pathway through KEGG orthologs, so not all of it need apply to this organism.

## Genes
* CBG_00165: Protein CBG00165 [K11430; EC 2.1.1.356]
* CBG_02150: Protein CBG02150 [K11430; EC 2.1.1.356]
* CBG_05455: Protein CBG05455 [K11430; EC 2.1.1.356]
* Cbr-mes-2 (CBG_11099): Protein CBR-MES-2 [K11430; EC 2.1.1.356]
* CBG_02012: Protein CBG02012 [K11462]
* CBG_07523: Protein CBG07523 [K11462]
* CBG_07528: Protein CBG07528 [K11462]
* CBG_08298: Protein CBG08298 [K11462]
* Cbr-mes-6 (CBG_15499): Protein CBR-MES-6 [K11462]
* CBG_15631: Protein CBG15631 [K11462]
* CBG_19573: Protein CBG19573 [K11462]
* Cbr-lin-53 (CBG_03710): Protein CBR-LIN-53 [K10752]
* Cbr-rba-1 (CBG_03711): Protein CBR-RBA-1 [K10752]
* Cbr-ogt-1 (CBG_16605): Protein CBR-OGT-1 [K09667; EC 2.4.1.255]
* Cbr-air-2 (CBG_04030): Protein CBR-AIR-2 [K11479; EC 2.7.11.1]
* Cbr-let-70 (CBG_06002): Protein CBR-LET-70 [K06689; EC 2.3.2.23]
* CBG_17150: Protein CBG17150 [K10276; EC 1.14.11.27]
* CBG_19679: Protein CBG19679 [K10276; EC 1.14.11.27]
* CBG_00481: Protein CBG00481 [K03094]
* Cbr-skr-10 (CBG_00482): Protein CBR-SKR-10 [K03094]
* CBG_00496: Protein CBG00496 [K03094]
* CBG_02202: Protein CBG02202 [K03094]
* CBG_02414: Protein CBG02414 [K03094]
* Cbr-skr-1 (CBG_03758): Protein CBR-SKR-1 [K03094]
* Cbr-skr-20 (CBG_05259): Protein CBR-SKR-20 [K03094]
* Cbr-skr-19 (CBG_05260): Protein CBR-SKR-19 [K03094]
* Cbr-skr-21 (CBG_05261): Protein CBR-SKR-21 [K03094]
* Cbr-skr-16 (CBG_05791): Protein CBR-SKR-16 [K03094]
* CBG_08898: Protein CBG08898 [K03094]
* CBG_09040: Protein CBG09040 [K03094]
* CBG_09125: Protein CBG09125 [K03094]
* CBG_09126: Protein CBG09126 [K03094]
* CBG_10989: Protein CBG10989 [K03094]
* Cbr-skr-17 (CBG_12957): Protein CBR-SKR-17 [K03094]
* CBG_12958: Protein CBG12958 [K03094]
* CBG_14875: Protein CBG14875 [K03094]
* CBG_14876: Protein CBG14876 [K03094]
* CBG_15626: Protein CBG15626 [K03094]
* CBG_25600: Protein CBG25600 [K03094]
* Cbr-math-33 (CBG_23105): Protein CBR-MATH-33 [K11838; EC 3.4.19.12]
* Cbr-kin-10 (CBG_04088): Protein CBR-KIN-10 [K03115]
* Cbr-swan-1 (CBG_11479): Protein CBR-SWAN-1 [K11805]
* Cbr-swan-2 (CBG_11480): Protein CBR-SWAN-2 [K11805]
* Cbr-cbp-1 (CBG_09974): Protein CBR-CBP-1 [K04498; EC 2.3.1.48]
* CBG_20008: Protein CBG20008 [K04498; EC 2.3.1.48]
* Cbr-dpl-1 (CBG_00935): Protein CBR-DPL-1 [K04683]
* Cbr-mxl-3 (CBG_07781): Protein CBR-MXL-3 [K04453]
* Cbr-mxl-1 (CBG_23147): Protein CBR-MXL-1 [K04453]
* Cbr-wdr-5.2 (CBG_08899): Protein CBR-WDR-5.2 [K14963]
* Cbr-wdr-5 (CBG_09206): Protein CBR-WDR-5 [K14963]
* Cbr-wdr-5.3 (CBG_09688): Protein CBR-WDR-5.3 [K14963]
* Cbr-hda-1 (CBG_04588): Protein CBR-HDA-1 [K06067; EC 3.5.1.98]
* CBG_09063: Protein CBG09063 [K06067; EC 3.5.1.98]
* Cbr-hda-2 (CBG_13352): Protein CBR-HDA-2 [K06067; EC 3.5.1.98]
* CBG_15416: Protein CBG15416 [K06067; EC 3.5.1.98]
* Cbr-hda-3 (CBG_18689): Protein CBR-HDA-3 [K06067; EC 3.5.1.98]

Name of this pathway: Polycomb repressive complex - Caenorhabditis briggsae (nematode)
KEGG pathway cbr03083
Class: Genetic Information Processing > Chromosome
